A KEGG organism pathway
Organism: Natrarchaeobaculum sulfurireducens AArc-Mg (Prokaryotes > Archaea > Methanobacteriota > Natrarchaeobaculum)
The steps and any description are KEGG's general ones. This genome's genes are matched to them by orthology.

Reactions
* Benzoyl phosphate => Benzoate. Benzoyl phosphate + H2O <=> Benzoate + Orthophosphate (R01421, EC 3.6.1.7). Catalysed by acylphosphatase: AArcMg_2193.
* 4-Hydroxyphenylglyoxylate => 4-Hydroxybenzaldehyde. 4-Hydroxyphenylglyoxylate <=> 4-Hydroxybenzaldehyde + CO2 (R02672, EC 4.1.1.7). Catalysed by benzoylformate decarboxylase: AArcMg_2056.
* alpha-Oxo-benzeneacetic acid => Benzaldehyde. alpha-Oxo-benzeneacetic acid <=> Benzaldehyde + CO2 (R01764, EC 4.1.1.7). Catalysed by benzoylformate decarboxylase: AArcMg_2056.
* Benzamide => Benzoate. Benzamide + H2O <=> Benzoate + Ammonia (R05590, EC 3.5.1.4). Catalysed by amidase: AArcMg_1849, AArcMg_0605, AArcMg_0751.

The pathway described above: Aminobenzoate degradation - Natrarchaeobaculum sulfurireducens AArc-Mg
KEGG pathway nag00627
Class: Metabolism > Xenobiotics biodegradation and metabolism
